Organism: Lactuca sativa
Source: MapMan bin assignment (PLAZA 5.0)

Genes assigned to this bin (1):
- Lsat_1_v5_gn_9_10521

MapMan bin: DNA damage response > nucleotide excision repair (NER) > transcription-coupled nucleotide excision repair (TC-NER) > DNA repair protein (CSB/ERCC6)
Identifier: 14.6.2.2
Parent bin: DNA damage response > nucleotide excision repair (NER) > transcription-coupled nucleotide excision repair (TC-NER)
